AGORA2 Enterobacter cloacae ERR2221156: Pentose phosphate pathway
Organism: Enterobacter cloacae ERR2221156
26 reactions and 28 genes.

1. Deoxyribokinase, EC 2.7.1.15
   ATP + 2-deoxy-D-ribose → 2-deoxy-D-ribose 5-phosphate(2-) + ADP + H+  (cytosol)
   Genes: ERR2221156.contigs.RAST.CDS.2048
   Rhea 30874; KEGG R02750; MetaNetX MNXR97781

2. 2-Deoxy-D-ribose-5-phosphate acetaldehyde-lyase, EC 4.1.2.4
   2-deoxy-D-ribose 5-phosphate(2-) ⇌ Acetaldehyde + Glyceraldehyde 3-phosphate  (cytosol)
   Genes: ERR2221156.contigs.RAST.CDS.1207
   MetaNetX MNXR50871

3. Transaldolase, EC 2.2.1.2
   Glyceraldehyde 3-phosphate + Sedoheptulose 7-phosphate ⇌ D-Erythrose 4-phosphate + D-Fructose 6-phosphate  (cytosol)
   Genes: ERR2221156.contigs.RAST.CDS.407 or ERR2221156.contigs.RAST.CDS.2218 or ERR2221156.contigs.RAST.CDS.1309 or ERR2221156.contigs.RAST.CDS.150
   KEGG R01827; MetaNetX MNXR104715

4. Sedoheptulose 1,7-bisphosphate D-glyceraldehyde-3-phosphate-lyase, EC 4.1.2.13
   Sedoheptulose 1,7-bisphosphate ⇌ Dihydroxyacetone phosphate + D-Erythrose 4-phosphate  (cytosol)
   Genes: ERR2221156.contigs.RAST.CDS.4436 or ERR2221156.contigs.RAST.CDS.3985
   MetaNetX MNXR2186

5. Transketolase, EC 2.2.1.1
   D-Erythrose 4-phosphate + D-xylulose 5-phosphate(2-) ⇌ D-Fructose 6-phosphate + Glyceraldehyde 3-phosphate  (cytosol)
   Genes: (ERR2221156.contigs.RAST.CDS.4439 or ERR2221156.contigs.RAST.CDS.151) or (ERR2221156.contigs.RAST.CDS.3275 or ERR2221156.contigs.RAST.CDS.2579) or (ERR2221156.contigs.RAST.CDS.2580 or ERR2221156.contigs.RAST.CDS.3276)
   KEGG R01830; MetaNetX MNXR104869

6. Transketolase, EC 2.2.1.1
   alpha-D-Ribose 5-phosphate + D-xylulose 5-phosphate(2-) ⇌ Glyceraldehyde 3-phosphate + Sedoheptulose 7-phosphate  (cytosol)
   Genes: (ERR2221156.contigs.RAST.CDS.151 or ERR2221156.contigs.RAST.CDS.4439) or (ERR2221156.contigs.RAST.CDS.2579 or ERR2221156.contigs.RAST.CDS.3275) or (ERR2221156.contigs.RAST.CDS.3276 or ERR2221156.contigs.RAST.CDS.2580)
   MetaNetX MNXR104868

7. ATPSedoheptulose 7-phosphate 1-phosphotransferase, EC 2.7.1.11
   ATP + Sedoheptulose 7-phosphate → ADP + H+ + Sedoheptulose 1,7-bisphosphate  (cytosol)
   Genes: ERR2221156.contigs.RAST.CDS.135
   MetaNetX MNXR4174

8. 2-Deoxy-D-Ribose 1-Phosphate 1, 5-Phosphomutase Ec:5.4.2.7
   2-Deoxy-D-ribose 1-phosphate ⇌ 2-deoxy-D-ribose 5-phosphate(2-)  (cytosol)
   Genes: ERR2221156.contigs.RAST.CDS.1209
   MetaNetX MNXR4396

9. D-Glucono-1,5-lactone lactonohydrolase, EC 3.1.1.17
   Gluconolactone + H2O ⇌ D-gluconate + H+  (cytosol)
   Genes: ERR2221156.contigs.RAST.CDS.3137
   MetaNetX MNXR5689

10. gluconokinase, EC 2.7.1.12
   ATP + D-gluconate → 6-Phospho-D-gluconate + ADP + H+  (cytosol)
   Genes: ERR2221156.contigs.RAST.CDS.1807 or ERR2221156.contigs.RAST.CDS.1011
   Rhea 19436; KEGG R01737; MetaNetX MNXR100390

11. 6-phosphogluconate dehydratase, EC 4.2.1.12
   6-Phospho-D-gluconate → 2-Dehydro-3-deoxy-D-gluconate 6-phosphate + H2O  (cytosol)
   Genes: ERR2221156.contigs.RAST.CDS.4228
   MetaNetX MNXR1874

12. 2-dehydro-3-deoxy-phosphogluconate aldolase, EC 4.1.2.14
   2-Dehydro-3-deoxy-D-gluconate 6-phosphate → Glyceraldehyde 3-phosphate + Pyruvate  (cytosol)

13. Phosphogluconate Dehydrogenase, EC 1.1.1.351, 1.1.1.44
   6-Phospho-D-gluconate + NADP+ → CO2 + NADPH + D-ribulose 5-phosphate(2-)  (cytosol)
   Genes: ERR2221156.contigs.RAST.CDS.4040
   Rhea 10119; KEGG R01528; MetaNetX MNXR100389

14. Ribulose 5-Phosphate 3-Epimerase, EC 5.1.3.1
   D-ribulose 5-phosphate(2-) ⇌ D-xylulose 5-phosphate(2-)  (cytosol)
   Genes: ERR2221156.contigs.RAST.CDS.1853
   KEGG R01529; MetaNetX MNXR104083

15. Ribose-5-Phosphate Isomerase, EC 5.3.1.6
   alpha-D-Ribose 5-phosphate ⇌ D-ribulose 5-phosphate(2-)  (cytosol)
   Genes: ERR2221156.contigs.RAST.CDS.4431
   MetaNetX MNXR104084

16. phosphogluconate dehydrogenase, NAD-dependent
   6-Phospho-D-gluconate + NAD+ → CO2 + NADH + D-ribulose 5-phosphate(2-)  (cytosol)
   Genes: ERR2221156.contigs.RAST.CDS.4040
   MetaNetX MNXR22552

17. beta-D-Glucose-6-phosphateNADP+ 1-oxoreductase, EC 1.1.1.49
   beta-D-glucose 6-phosphate + NADP+ ⇌ 6-phospho-D-glucono-1,5-lactone + H+ + NADPH  (cytosol)
   Genes: ERR2221156.contigs.RAST.CDS.4227
   MetaNetX MNXR2456

18. 6-Phosphogluconolactonase, EC 3.1.1.31
   6-phospho-D-glucono-1,5-lactone + H2O → 6-Phospho-D-gluconate + H+  (cytosol)
   Genes: ERR2221156.contigs.RAST.CDS.1691
   Rhea 12559; KEGG R02035; MetaNetX MNXR102539

19. glucose 6-phosphate dehydrogenase
   D-Glucose 6-phosphate + NADP+ → 6-phospho-D-glucono-1,5-lactone + H+ + NADPH  (cytosol)
   Genes: ERR2221156.contigs.RAST.CDS.4227

20. Glucose dehydrogenase (ubiquinone-8 as acceptor), periplasmatic
   D-glucose [periplasm] + H2O [periplasm] + Ubiquinone-8 [cytosol] → D-gluconate [periplasm] + H+ [periplasm] + Ubiquinol-8 [cytosol]

21. Phosphopentomutase, EC 5.4.2.-, 5.4.2.2, 5.4.2.7
   alpha-D-Ribose 1-phosphate ⇌ alpha-D-Ribose 5-phosphate  (cytosol)
   Genes: ERR2221156.contigs.RAST.CDS.1209
   MetaNetX MNXR103115

22. Phosphoribosylpyrophosphate Synthetase, EC 2.7.6.1
   ATP + alpha-D-Ribose 5-phosphate ⇌ AMP + H+ + 5-Phospho-alpha-D-ribose 1-diphosphate  (cytosol)
   Genes: ERR2221156.contigs.RAST.CDS.3490
   MetaNetX MNXR103215

23. Ribokinase, EC 2.7.1.15
   ATP + D-ribose → ADP + H+ + alpha-D-Ribose 5-phosphate  (cytosol)
   Genes: ERR2221156.contigs.RAST.CDS.2048
   MetaNetX MNXR103431

24. D-Ribulokinase, EC 2.7.1.47
   ATP + D-ribulose → ADP + H+ + D-ribulose 5-phosphate(2-)  (cytosol)
   Genes: ERR2221156.contigs.RAST.CDS.2258

25. L-ribulokinase (L-ribulose), EC 2.7.1.16
   ATP + L-Ribulose → ADP + H+ + L-Ribulose 5-phosphate  (cytosol)
   Genes: ERR2221156.contigs.RAST.CDS.2258
   MetaNetX MNXR5448

26. Xylulokinase, EC 2.7.1.17
   ATP + D-xylulose → ADP + H+ + D-xylulose 5-phosphate(2-)  (cytosol)
   Genes: ERR2221156.contigs.RAST.CDS.476
   KEGG R01639; MetaNetX MNXR105255